(R)-mevalonate biosynthesis in Piedraia hortae CBS 480.64

Class: Metabolic intermediate biosynthesis. Proteins placed by automatic annotation (unreviewed entries).

Sub-pathway: (R)-mevalonate from acetyl-CoA
Step 3 of 3: hydroxymethylglutaryl-CoA reductase (NADPH) (EC 1.1.1.34). Genes: K470DRAFT_278078 (A0A6A7BVJ6)
  (R)-mevalonate + 2 NADP(+) + CoA = (3S)-3-hydroxy-3-methylglutaryl-CoA + 2 NADPH + 2 H(+) [RHEA:15989]
